Carbohydrate metabolism > starch metabolism > degradation > hydrolysis and phosphorolysis
Avicennia marina, MapMan bin assignment (PLAZA 5.0)

Identifier: 3.2.3.3
Parent bin: Carbohydrate metabolism > starch metabolism > degradation
Child terms with annotated genes: Carbohydrate metabolism > starch metabolism > degradation > hydrolysis and phosphorolysis > amylase activities (8); Carbohydrate metabolism > starch metabolism > degradation > hydrolysis and phosphorolysis > starch-debranching activities (1); Carbohydrate metabolism > starch metabolism > degradation > hydrolysis and phosphorolysis > plastidial glucanotransferase (DPE1) (1); Carbohydrate metabolism > starch metabolism > degradation > hydrolysis and phosphorolysis > plastidial alpha-glucan phosphorylase (2)

Carbohydrate metabolism > starch metabolism > degradation > hydrolysis and phosphorolysis > amylase activities (8):
MSTRG.10053, MSTRG.1347, MSTRG.14842, MSTRG.25284, MSTRG.3954, MSTRG.4192, MSTRG.674, MSTRG.7822

Carbohydrate metabolism > starch metabolism > degradation > hydrolysis and phosphorolysis > starch-debranching activities (1):
MSTRG.27497

Carbohydrate metabolism > starch metabolism > degradation > hydrolysis and phosphorolysis > plastidial glucanotransferase (DPE1) (1):
MSTRG.15748

Carbohydrate metabolism > starch metabolism > degradation > hydrolysis and phosphorolysis > plastidial alpha-glucan phosphorylase (2):
MSTRG.23895, MSTRG.7756
